One subsystem of EMBL GEMs Streptococcus himalayensis HTS2, a genome-scale metabolic model of Streptococcus himalayensis HTS2: 10 reactions and 12 genes.
The model file names no subsystems; reactions are grouped by the subsystem or pathway that their identifiers have in BiGG, VMH, KEGG or MetaCyc, so a group may be only a fragment of its pathway.

1. D-serine dehydrogenase
   Nicotinamide adenine dinucleotide phosphate + D-Serine ⇌ 2-Aminomalonate semialdehyde + H+ + Nicotinamide adenine dinucleotide phosphate - reduced  (cytosol)
   Genes: WP_068992574.1

2. L-serine dehydrogenase, EC 1.1.1.276
   Nicotinamide adenine dinucleotide phosphate + L-Serine ⇌ 2-Aminomalonate semialdehyde + H+ + Nicotinamide adenine dinucleotide phosphate - reduced  (cytosol)
   Genes: WP_068992239.1 or WP_068992574.1

3. Glycerate kinase, EC 2.7.1.31
   ATP + (R)-Glycerate → D-Glycerate 2-phosphate + ADP + H+  (cytosol)
   Genes: WP_068993894.1

4. Phosphoglycerate dehydrogenase, EC 1.1.1.95
   3-Phospho-D-glycerate + Nicotinamide adenine dinucleotide → 3-Phosphohydroxypyruvate + H+ + Nicotinamide adenine dinucleotide - reduced  (cytosol)
   Genes: WP_068989763.1 or WP_068991697.1

5. Phosphoserine transaminase, EC 2.6.1.52
   3-Phosphohydroxypyruvate + L-Glutamate → 2-Oxoglutarate + O-Phospho-L-serine  (cytosol)
   Genes: WP_068991691.1

6. Phosphoserine phosphatase (L-serine), EC 3.1.3.3
   H2O + O-Phospho-L-serine → Phosphate + L-Serine  (cytosol)
   Genes: WP_068990915.1 or WP_068993897.1

7. Glycine hydroxymethyltransferase, reversible, EC 2.1.2.1
   L-Serine + 5,6,7,8-Tetrahydrofolate ⇌ Glycine + H2O + 5,10-Methylenetetrahydrofolate  (cytosol)
   Genes: WP_068992564.1

8. L-serine deaminase, EC 4.3.1.19
   L-Serine → Ammonium + Pyruvate  (cytosol)
   Genes: WP_068990161.1 and WP_068990166.1

9. Sarcosine oxidase, EC 1.5.3.1
   H2O + O2 + Sarcosine → Formaldehyde + Glycine + Hydrogen peroxide  (cytosol)
   Genes: WP_068992012.1

10. L-threonine dehydrogenase, EC 1.1.1.103
   Nicotinamide adenine dinucleotide + L-Threonine → L-2-Amino-3-oxobutanoate + H+ + Nicotinamide adenine dinucleotide - reduced  (cytosol)

Genes: WP_068992574.1, WP_068992564.1, WP_068993894.1, WP_068992239.1, WP_068989763.1, WP_068991697.1, WP_068991691.1, WP_068990915.1, WP_068993897.1, WP_068992012.1, WP_068990161.1, WP_068990166.1

Subsystem: Glycine and Serine Metabolism